Organism: Xenopus tropicalis

Receptors in cell-cell communication lists:
fgfr1: listed by ConnectomeDB2025; inferred from the human pair; PMID 19696444

Ligand: anos1